RNA biosynthesis > DNA-dependent RNA polymerase (Pol) complexes > Pol III catalytic components
Daucus carota, MapMan bin assignment (PLAZA 5.0)

Identifier: 15.1.3
Parent bin: RNA biosynthesis > DNA-dependent RNA polymerase (Pol) complexes
Child terms with annotated genes: RNA biosynthesis > DNA-dependent RNA polymerase (Pol) complexes > Pol III catalytic components > subunit 1 (1); RNA biosynthesis > DNA-dependent RNA polymerase (Pol) complexes > Pol III catalytic components > subunit 2 (2)

RNA biosynthesis > DNA-dependent RNA polymerase (Pol) complexes > Pol III catalytic components > subunit 1 (1):
DCAR_018871

RNA biosynthesis > DNA-dependent RNA polymerase (Pol) complexes > Pol III catalytic components > subunit 2 (2):
- DCAR_012513
- DCAR_022371
